# Bostr.15697s0347 targets

Organism: Boechera stricta
Source: PlantRegMap
Method: promoter scan with the factor's binding motif, no further support

Genes with the motif in their promoter (262):
Bostr.0124s0008, Bostr.0124s0172, Bostr.0556s0148, Bostr.0556s0222, Bostr.0556s0408, Bostr.0556s0496, Bostr.0556s0534, Bostr.0556s0554, Bostr.0556s0562, Bostr.0556s0593, Bostr.0568s0031, Bostr.0568s0082, Bostr.0568s0257, Bostr.0568s0282, Bostr.0568s0314, Bostr.0568s0329, Bostr.0568s0330, Bostr.0568s0556, Bostr.0597s0074, Bostr.0597s0075, Bostr.0597s0133, Bostr.0697s0097, Bostr.10040s0009, Bostr.10040s0097, Bostr.10040s0246,
Bostr.10040s0273, Bostr.10058s0048, Bostr.10089s0034, Bostr.10199s0082, Bostr.10273s0012, Bostr.10273s0041, Bostr.10273s0092, Bostr.10273s0116, Bostr.10273s0273, Bostr.10273s0357, Bostr.1040s0008, Bostr.1040s0044, Bostr.11793s0024, Bostr.11793s0029, Bostr.11793s0061, Bostr.11793s0101, Bostr.12302s0076, Bostr.12302s0149, Bostr.12659s0007, Bostr.12659s0071, Bostr.12659s0341, Bostr.12938s0001, Bostr.13129s0057, Bostr.13129s0171, Bostr.13129s0337,
Bostr.13129s0361, Bostr.13129s0397, Bostr.13129s0401, Bostr.13158s0102, Bostr.13158s0239, Bostr.13158s0313, Bostr.13175s0006, Bostr.13175s0058, Bostr.13208s0038, Bostr.13208s0051, Bostr.13671s0001, Bostr.13671s0021, Bostr.13671s0086, Bostr.13671s0132, Bostr.13671s0134, Bostr.13671s0172, Bostr.13671s0226, Bostr.13671s0321, Bostr.13671s0375, Bostr.13671s0478, Bostr.14419s0068, Bostr.14547s0030, Bostr.1460s0030, Bostr.1460s0085, Bostr.1460s0109,
Bostr.1460s0175, Bostr.1460s0214, Bostr.1460s0215, Bostr.15654s0082, Bostr.15697s0268, Bostr.15697s0317, Bostr.15697s0320, Bostr.15697s0426, Bostr.15697s0465, Bostr.15774s0020, Bostr.15774s0151, Bostr.16335s0069, Bostr.1774s0021, Bostr.18188s0001, Bostr.18351s0193, Bostr.18351s0369, Bostr.18473s0020, Bostr.18473s0173, Bostr.18473s0377, Bostr.19046s0094, Bostr.19424s0052, Bostr.19424s0161, Bostr.19424s0499, Bostr.19424s0644, Bostr.19424s0672,
Bostr.19424s0902, Bostr.19424s1060, Bostr.19424s1113, Bostr.19427s0048, Bostr.20055s0060, Bostr.20129s0086, Bostr.20129s0132, Bostr.20129s0279, Bostr.20129s0422, Bostr.20129s0496, Bostr.2021s0027, Bostr.20505s0108, Bostr.20505s0109, Bostr.20505s0112, Bostr.20903s0008, Bostr.20903s0057, Bostr.20903s0171, Bostr.20954s0001, Bostr.2128s0055, Bostr.2128s0099, Bostr.2128s0123, Bostr.2128s0143, Bostr.2199s0046, Bostr.22157s0050, Bostr.22252s0088,
Bostr.22252s0321, Bostr.22687s0001, Bostr.23794s0020, Bostr.23794s0021, Bostr.23794s0091, Bostr.23794s0092, Bostr.23794s0140, Bostr.23794s0153, Bostr.23794s0340, Bostr.23794s0433, Bostr.23794s0547, Bostr.23794s0590, Bostr.23794s0600, Bostr.23794s0637, Bostr.23794s0873, Bostr.2392s0031, Bostr.24399s0040, Bostr.24399s0042, Bostr.24513s0088, Bostr.25219s0063, Bostr.25219s0158, Bostr.25219s0351, Bostr.25219s0434, Bostr.25375s0038, Bostr.25463s0023,
Bostr.25463s0242, Bostr.25463s0352, Bostr.25463s0377, Bostr.25570s0005, Bostr.25570s0006, Bostr.25570s0007, Bostr.25570s0025, Bostr.2570s0137, Bostr.25993s0078, Bostr.25993s0283, Bostr.25993s0311, Bostr.25993s0343, Bostr.25993s0389, Bostr.2618s0064, Bostr.26326s0006, Bostr.26326s0120, Bostr.26527s0012, Bostr.26527s0080, Bostr.26527s0375, Bostr.26675s0175, Bostr.26833s0006, Bostr.26833s0075, Bostr.26833s0261, Bostr.26833s0283, Bostr.26833s0284,
Bostr.26833s0285, Bostr.26833s0348, Bostr.26833s0481, Bostr.26833s0539, Bostr.26833s0899, Bostr.26833s0979, Bostr.26959s0009, Bostr.26959s0131, Bostr.26959s0153, Bostr.26959s0218, Bostr.26959s0340, Bostr.27895s0092, Bostr.27895s0174, Bostr.27991s0131, Bostr.27991s0171, Bostr.27991s0179, Bostr.28243s0066, Bostr.28625s0042, Bostr.28625s0248, Bostr.28625s0281, Bostr.28625s0290, Bostr.2902s0176, Bostr.2902s0231, Bostr.2902s0249, Bostr.2902s0254,
Bostr.2902s0260, Bostr.2902s0264, Bostr.2902s0281, Bostr.2902s0320, Bostr.2902s0350, Bostr.2902s0370, Bostr.29246s0030, Bostr.29268s0014, Bostr.29827s0043, Bostr.29827s0056, Bostr.2983s0084, Bostr.2983s0111, Bostr.30057s0003, Bostr.30057s0052, Bostr.30275s0032, Bostr.30275s0107, Bostr.30275s0285, Bostr.30275s0432, Bostr.3148s0017, Bostr.3148s0033, Bostr.3148s0036, Bostr.3148s0083, Bostr.3148s0261, Bostr.3279s0019, Bostr.3640s0057,
Bostr.3640s0120, Bostr.3640s0159, Bostr.3640s0172, Bostr.3640s0181, Bostr.3877s0037, Bostr.5022s0047, Bostr.5022s0133, Bostr.5022s0151, Bostr.5325s0012, Bostr.5325s0135, Bostr.6251s0006, Bostr.6570s0001, Bostr.6864s0051, Bostr.7128s0555, Bostr.7128s0587, Bostr.7128s0616, Bostr.7128s0684, Bostr.7200s0013, Bostr.7365s0066, Bostr.7867s0180, Bostr.7867s0316, Bostr.7867s0525, Bostr.7867s0783, Bostr.7867s0862, Bostr.7867s0939,
Bostr.7867s1135, Bostr.7867s1217, Bostr.7867s1516, Bostr.7867s1547, Bostr.7867s1588, Bostr.7867s1632, Bostr.7902s0001, Bostr.7903s0043, Bostr.8819s0092, Bostr.8819s0107, Bostr.8819s0158, Bostr.9638s0103
